Organism: Sphingomonas taxi. Proteins placed by automatic annotation (unreviewed entries).

Sub-pathway: L-glutamate from L-proline
Step 2 of 2: L-glutamate gamma-semialdehyde dehydrogenase (EC 1.2.1.88); proline dehydrogenase (EC 1.5.5.2). Genes: MC45_06860 (A0A097EF05)
  L-glutamate 5-semialdehyde + NAD(+) + H2O = L-glutamate + NADH + 2 H(+) [RHEA:30235]
  L-proline + a quinone = (S)-1-pyrroline-5-carboxylate + a quinol + H(+) [RHEA:23784]

Pathway: L-proline degradation into L-glutamate (amino-acid degradation) in Sphingomonas taxi.
